One subsystem of EMBL GEMs Tepidiphilus margaritifer DSM 15129, a genome-scale metabolic model of Tepidiphilus margaritifer DSM 15129: 15 reactions and 12 genes.
The model file names no subsystems; reactions are grouped by the subsystem or pathway that their identifiers have in BiGG, VMH, KEGG or MetaCyc, so a group may be only a fragment of its pathway.

- H+ + 2 Pyruvate -> (S)-2-Acetolactate + CO2 in the cytosol. Acetolactate synthase (EC 2.2.1.6), encoded by (WP_028874824.1 and WP_037989915.1) or (WP_028875044.1 and WP_028875045.1).
- (R)-2,3-Dihydroxy-3-methylbutanoate + NADP+ <-> (S)-2-Acetolactate + H+ + NADPH in the cytosol. Ketol-acid reductoisomerase (2,3-dihydroxy-3-methylbutanoate) (EC 1.1.1.86), encoded by WP_028875046.1.
- (R)-2,3-Dihydroxy-3-methylbutanoate -> 3-Methyl-2-oxobutanoate + H2O in the cytosol. Dihydroxy-acid dehydratase (2,3-dihydroxy-3-methylbutanoate) (EC 4.2.1.9), encoded by WP_028874335.1.
- 3-Methyl-2-oxobutanoate + Acetyl-CoA + H2O -> 3-Carboxy-3-hydroxy-4-methylpentanoate + CoA + H+ in the cytosol. 2-isopropylmalate synthase (EC 2.3.3.13), encoded by WP_028874501.1.
- 2-Isopropylmaleate + H2O <-> 3-Carboxy-3-hydroxy-4-methylpentanoate in the cytosol. 2-isopropylmalate hydratase (EC 4.2.1.33), encoded by WP_028874826.1 and WP_028874827.1.
- 2-Oxoglutarate + L-Valine <-> 3-Methyl-2-oxobutanoate + L-Glutamate in the cytosol. Valine transaminase (EC 2.6.1.6), encoded by WP_028874444.1.
- 2-Oxoglutarate + L-Isoleucine <-> (S)-3-Methyl-2-oxopentanoate + L-Glutamate in the cytosol. Isoleucine transaminase (EC 2.6.1.42), encoded by WP_028874444.1.
- 4-Methyl-2-oxopentanoate + L-Glutamate -> 2-Oxoglutarate + L-Leucine in the cytosol. Leucine transaminase (irreversible) (EC 2.6.1.67), encoded by WP_028874444.1.
- 3-Carboxy-2-hydroxy-4-methylpentanoate + NAD+ -> 3-Carboxy-4-methyl-2-oxopentanoate + H+ + NADH in the cytosol. 3-isopropylmalate dehydrogenase (EC 1.1.1.85), encoded by WP_028874828.1.
- 3-Carboxy-4-methyl-2-oxopentanoate + H+ -> 4-Methyl-2-oxopentanoate + CO2 in the cytosol. 2-Oxo-4-methyl-3-carboxypentanoate decarboxylation (EC 1.1.1.85), spontaneous (no gene).
- 3-Carboxy-2-hydroxy-4-methylpentanoate <-> 2-Isopropylmaleate + H2O in the cytosol. 3-isopropylmalate dehydratase (EC 4.2.1.33), encoded by WP_028874826.1 and WP_028874827.1.
- L-Threonine -> 2-Oxobutanoate + Ammonium in the cytosol. L-threonine deaminase (EC 4.3.1.19), encoded by WP_037989208.1.
- 2-Oxobutanoate + H+ + Pyruvate -> (S)-2-Aceto-2-hydroxybutanoate + CO2 in the cytosol. 2-aceto-2-hydroxybutanoate synthase (EC 2.2.1.6), encoded by (WP_028874824.1 and WP_037989915.1) or (WP_028875044.1 and WP_028875045.1).
- (S)-2-Aceto-2-hydroxybutanoate + H+ + NADPH <-> (R)-2,3-Dihydroxy-3-methylpentanoate + NADP+ in the cytosol. Ketol-acid reductoisomerase (2-Acetolactate) (EC 1.1.1.86), encoded by WP_028875046.1.
- (R)-2,3-Dihydroxy-3-methylpentanoate -> (S)-3-Methyl-2-oxopentanoate + H2O in the cytosol. Dihydroxy-acid dehydratase (2,3-dihydroxy-3-methylpentanoate) (EC 4.2.1.9), encoded by WP_028874335.1.

Genes: WP_028874824.1, WP_037989915.1, WP_028875044.1, WP_028875045.1, WP_028874335.1, WP_028874444.1, WP_028874828.1, WP_028874826.1, WP_028874827.1, WP_028874501.1, WP_028875046.1, WP_037989208.1

Subsystem: Valine, leucine, and isoleucine metabolism